Organism: Fragaria vesca
Source: MapMan bin assignment (PLAZA 5.0)

Genes assigned to this bin (2):
- FvH4_5g16120
- FvH4_5g23300

MapMan bin: Secondary metabolism > terpenoids > mevalonate pathway > phosphomevalonate kinase
Identifier: 9.1.1.5
Parent bin: Secondary metabolism > terpenoids > mevalonate pathway
